Cytoskeleton organisation > microfilament network > actin polymerisation > SCAR/WAVE ARP2/3-activating complex > component SCAR
Marchantia polymorpha, MapMan bin assignment (PLAZA 5.0)

Identifier: 20.2.2.2.4
Parent bin: Cytoskeleton organisation > microfilament network > actin polymerisation > SCAR/WAVE ARP2/3-activating complex

Genes assigned to this bin (1):
- Mapoly0106s0026
